Organism: Aspergillus sydowii CBS 593.65. Proteins placed by automatic annotation (unreviewed entries).

Member: tRNA 4-demethylwyosine synthase (AdoMet-dependent) (EC 4.1.3.44). Genes: ASPSYDRAFT_28135 (A0A1L9TSR2)
  N(1)-methylguanosine(37) in tRNA(Phe) + pyruvate + S-adenosyl-L-methionine = 4-demethylwyosine(37) in tRNA(Phe) + 5'-deoxyadenosine + L-methionine + CO2 + H2O [RHEA:36347]
Member: tRNA(Phe) (4-demethylwyosine(37)-C(7)) aminocarboxypropyltransferase (EC 2.5.1.114). Genes: ASPSYDRAFT_145461 (A0A1L9TRH0)
  4-demethylwyosine(37) in tRNA(Phe) + S-adenosyl-L-methionine = 4-demethyl-7-[(3S)-3-amino-3-carboxypropyl]wyosine(37) in tRNA(Phe) + S-methyl-5'-thioadenosine + H(+) [RHEA:36355]
Member: tRNA(Phe) [7-(3-amino-3-carboxypropyl)wyosine(37)-O]-methyltransferase (EC 2.1.1.290); tRNA(Phe) {7-[3-amino-3-(methoxycarbonyl)propyl]wyosine(37)-N}-methoxycarbonyltransferase (EC 2.3.1.231). Genes: ASPSYDRAFT_85700 (A0A1L9TRL3)
  7-[(3S)-3-amino-3-carboxypropyl]wyosine(37) in tRNA(Phe) + S-adenosyl-L-methionine = 7-[(3S)-(3-amino-3-methoxycarbonyl)propyl]wyosine(37) in tRNA(Phe) + S-adenosyl-L-homocysteine [RHEA:36903]
  7-[(3S)-(3-amino-3-methoxycarbonyl)propyl]wyosine(37) in tRNA(Phe) + S-adenosyl-L-methionine + CO2 = wybutosine(37) in tRNA(Phe) + S-adenosyl-L-homocysteine + 2 H(+) [RHEA:37119]

Pathway: wybutosine-tRNA(Phe) biosynthesis (trna modification) in Aspergillus sydowii CBS 593.65.
